A KEGG organism pathway
Organism: Rickettsia montanensis (Prokaryotes > Bacteria > Alphaproteobacteria > Rickettsia)
The steps and any description are KEGG's general ones. This genome's genes are matched to them by orthology.

Reaction sequence 1 (genes listed for only part of it)
1) L-Glutamate => L-Glutamyl-tRNA(Glu). tRNA(Glu) + L-Glutamate + ATP <=> L-Glutamyl-tRNA(Glu) + Diphosphate + AMP (R05578, EC 6.1.1.17). Catalysed by glutamyl-tRNA synthetase: gltX (MCI_02010), MCI_06445.
2) L-Glutamyl-tRNA(Glu) => (S)-4-Amino-5-oxopentanoate. Reaction R04109. No gene is listed for this step.
3) (S)-4-Amino-5-oxopentanoate => 5-Aminolevulinate. Reaction R02272. No gene is listed for this step.
4) 5-Aminolevulinate => Porphobilinogen. 2 5-Aminolevulinate <=> Porphobilinogen + 2 H2O (R00036, EC 4.2.1.24). Catalysed by porphobilinogen synthase: MCI_01225.
5) Porphobilinogen => Hydroxymethylbilane. 4 Porphobilinogen + H2O <=> Hydroxymethylbilane + 4 Ammonia (R00084, EC 2.5.1.61). Catalysed by hydroxymethylbilane synthase: hemC (MCI_01035).
6) Hydroxymethylbilane => Uroporphyrinogen III. Reaction R03165. No gene is listed for this step.
7) Uroporphyrinogen III => Coproporphyrinogen III. Uroporphyrinogen III <=> Coproporphyrinogen III + 4 CO2 (R03197, EC 4.1.1.37). Catalysed by uroporphyrinogen decarboxylase: hemE (MCI_04150).
8) Coproporphyrinogen III => Protoporphyrinogen IX. Coproporphyrinogen III + Oxygen <=> Protoporphyrinogen IX + 2 CO2 + 2 H2O (R03220, EC 1.3.3.3). Catalysed by coproporphyrinogen III oxidase: MCI_04130.
9) Protoporphyrinogen IX => Protoporphyrin. Protoporphyrinogen IX + 3 Acceptor <=> Protoporphyrin + 3 Reduced acceptor (R12605, EC 1.3.99.-). Catalysed by protoporphyrinogen IX oxidase: MCI_04140.
10) Protoporphyrin => Heme. Protoporphyrin + Fe2+ <=> Heme + 2 H+ (R00310, EC 4.98.1.1). Catalysed by protoporphyrin/coproporphyrin ferrochelatase: hemH (MCI_04145).

Further reactions
Coproporphyrin III => Fe-coproporphyrin III. Fe-coproporphyrin III + 2 H+ <=> Coproporphyrin III + Fe2+ (R11329, EC 4.99.1.9). Catalysed by protoporphyrin/coproporphyrin ferrochelatase: hemH.
Glycine => 5-Aminolevulinate. Succinyl-CoA + Glycine <=> 5-Aminolevulinate + CoA + CO2 (R00830, EC 2.3.1.37). Catalysed by 5-aminolevulinate synthase: MCI_03790.
Uroporphyrinogen I => Coproporphyrinogen I. Uroporphyrinogen I <=> Coproporphyrinogen I + 4 CO2 (R04972, EC 4.1.1.37). Catalysed by uroporphyrinogen decarboxylase: hemE.
Heme => Heme O. Heme + H2O + trans,trans-Farnesyl diphosphate <=> Heme O + Diphosphate (R07411, EC 2.5.1.141). Catalysed by heme o synthase: MCI_06555.
Heme O => Heme A. Heme O + H2O + 2 Acceptor <=> Heme A + 2 Reduced acceptor (R07412, EC 1.17.99.9). Catalysed by heme a synthase: MCI_05920.

This pathway is Porphyrin metabolism - Rickettsia montanensis.
KEGG pathway rmo00860
Class: Metabolism > Metabolism of cofactors and vitamins
